Pathway: D-Amino acid metabolism - Centruroides vittatus (striped bark scorpion)
KEGG pathway cvs00470
Organism: Centruroides vittatus (striped bark scorpion) (Eukaryotes > Animals > other Arthropods > Chelicerates)
The steps and any description are KEGG's general ones. This genome's genes are matched to them by orthology.
Only part of this genome's gene assignments is listed here.
Class: Metabolism > Metabolism of other amino acids

## Reactions
- cis-4-Hydroxy-D-proline => 1-Pyrroline-4-hydroxy-2-carboxylate. cis-4-Hydroxy-D-proline + Oxygen <=> 1-Pyrroline-4-hydroxy-2-carboxylate + Hydrogen peroxide (R04221, EC 1.4.3.3). Catalysed by D-amino-acid oxidase: Daao2 (136989798).
- D-Ornithine => 5-Amino-2-oxopentanoic acid. D-Ornithine + H2O + Oxygen <=> 5-Amino-2-oxopentanoic acid + Ammonia + Hydrogen peroxide (R02457, EC 1.4.3.3). Catalysed by D-amino-acid oxidase: Daao2.
- D-Arginine => 5-Guanidino-2-oxopentanoate. D-Arginine + H2O + Oxygen <=> 5-Guanidino-2-oxopentanoate + Ammonia + Hydrogen peroxide (R02923, EC 1.4.3.3). Catalysed by D-amino-acid oxidase: Daao2.
- D-Aspartate => Oxaloacetate. D-Aspartate + H2O + Oxygen <=> Oxaloacetate + Ammonia + Hydrogen peroxide (R00359, EC 1.4.3.1). Catalysed by D-aspartate oxidase: 136970470.
- D-Glutamine => D-Glutamate. D-Glutamine + H2O <=> D-Glutamate + Ammonia (R01579, EC 3.5.1.2). Catalysed by glutaminase: GLS (136971771).
- D-Proline => 1-Pyrroline-2-carboxylate. D-Proline + Oxygen <=> 1-Pyrroline-2-carboxylate + Hydrogen peroxide (R02894, EC 1.4.3.3). Catalysed by D-amino-acid oxidase: Daao2.
- meso-2,6-Diaminoheptanedioate => L-Lysine. meso-2,6-Diaminoheptanedioate <=> L-Lysine + CO2 (R00451, EC 4.1.1.20). Catalysed by diaminopimelate decarboxylase: 136982265.
